Proline biosynthesis in Pseudoduganella albidiflava DSM 17472

Genome GCF_004322755.1 (Betaproteobacteria); 3 of 4 orthologous groups present.

- ProB, Glutamate 5-kinase (COG0263; EC 2.7.2.11): EYF70_RS23080 (WP_131147485.1, 377 aa)
- ProA, Gamma-glutamyl phosphate reductase (COG0014; EC 1.2.1.41): EYF70_RS00455 (WP_131143633.1, 425 aa)
- ProC, Pyrroline-5-carboxylate reductase (COG0345; EC 1.5.1.2): EYF70_RS24140 (WP_131147667.1, 275 aa)
Not found in this genome: OCDMu (COG2423)
